Lipoprotein biosynthesis (diacylglyceryl transfer) in Subsaximicrobium wynnwilliamsii

Class: Protein modification. Proteins placed by automatic annotation (unreviewed entries).

Member: phosphatidylglycerol--prolipoprotein diacylglyceryl transferase (EC 2.5.1.145). Genes: lgt (ESY86_20520, A0A5C6Z9U7), lgt (ESY86_04595, A0A5C6ZJP1)
  L-cysteinyl-[prolipoprotein] + a 1,2-diacyl-sn-glycero-3-phospho-(1'-sn-glycerol) = an S-1,2-diacyl-sn-glyceryl-L-cysteinyl-[prolipoprotein] + sn-glycerol 1-phosphate + H(+) [RHEA:56712]
